ZNF287: predicted functional interactions
Reactome functional interaction network. Organism: Homo sapiens.

- ZNF287 has a predicted functional interaction (classifier score) with HIVEP3 (0.89), MYNN (0.90), OVOL3 (0.89), SCAND1 (0.93), YY2 (0.89), ZBTB11 (0.89), ZBTB41 (0.89), ZBTB48 (0.89), ZBTB49 (0.89), ZFP2 (0.89), ZFP3 (0.89), ZFP37 (0.89), ZFP41 (0.89), ZFP69 (0.89), ZFP69B (0.89), ZFY (0.89), ZIM3 (0.89), ZKSCAN1 (0.89), ZKSCAN4 (0.89), ZKSCAN8 (0.89), ZNF100 (0.89), ZNF107 (0.89), ZNF117 (0.89), ZNF141 (0.89), ZNF165 (0.89), ZNF169 (0.88), ZNF18 (0.91), ZNF19 (0.91), ZNF2 (0.89), ZNF20 (0.88), ZNF213 (0.89), ZNF215 (0.89), ZNF221 (0.89), ZNF232 (0.89), ZNF239 (0.89), ZNF24 (0.91), ZNF248 (0.89), ZNF25 (0.89), ZNF251 (0.89), ZNF257 (0.88), ZNF263 (0.89), ZNF275 (0.89), ZNF282 (0.89), ZNF284 (0.89), ZNF316 (0.89), ZNF322 (0.92), ZNF343 (0.88), ZNF382 (0.91), ZNF383 (0.91), ZNF391 (0.89), ZNF394 (0.89), ZNF396 (0.89), ZNF397 (0.91), ZNF420 (0.89), ZNF430 (0.89), ZNF436 (0.89), ZNF444 (0.89), ZNF445 (0.96), ZNF446 (0.89), ZNF449 (0.89), ZNF479 (0.89), ZNF486 (0.91), ZNF490 (0.89), ZNF491 (0.89), ZNF492 (0.89), ZNF497 (0.89), ZNF500 (0.89), ZNF501 (0.89), ZNF506 (0.89), ZNF519 (0.89), ZNF529 (0.89), ZNF534 (0.89), ZNF554 (0.91), ZNF556 (0.91), ZNF557 (0.89), ZNF558 (0.89), ZNF560 (0.89), ZNF562 (0.89), ZNF566 (0.89), ZNF571 (0.89), ZNF575 (0.89), ZNF582 (0.89), ZNF584 (0.89), ZNF585B (0.89), ZNF596 (0.89), ZNF613 (0.89), ZNF615 (0.89), ZNF619 (0.89), ZNF620 (0.89), ZNF621 (0.89), ZNF626 (0.89), ZNF628 (0.89), ZNF641 (0.89), ZNF648 (0.89), ZNF660 (0.89), ZNF664 (0.89), ZNF669 (0.89), ZNF672 (0.89), ZNF674 (0.89), ZNF676 (0.89), ZNF680 (0.89), ZNF682 (0.89), ZNF684 (0.89), ZNF692 (0.89), ZNF697 (0.89), ZNF70 (0.89), ZNF705A (0.89), ZNF705G (0.89), ZNF713 (0.89), ZNF714 (0.89), ZNF716 (0.89), ZNF718 (0.89), ZNF730 (0.89), ZNF732 (0.89), ZNF736 (0.89), ZNF737 (0.89), ZNF749 (0.89), ZNF75A (0.89), ZNF75D (0.89), ZNF764 (0.89), ZNF768 (0.88), ZNF77 (0.89), ZNF787 (0.89), ZNF80 (0.89), ZNF829 (0.89), ZNF83 (0.89), ZNF835 (0.89), ZNF875 (0.89), ZNF883 (0.89), ZNF891 (0.89), ZNF90 (0.89), ZNF92 (0.89), ZNF98 (0.89), ZSCAN16 (0.89), ZSCAN2 (0.89), ZSCAN20 (0.91), ZSCAN22 (0.89), ZSCAN23 (0.89), ZSCAN25 (0.89), ZSCAN26 (0.91), ZSCAN29 (0.89), ZSCAN30 (0.89), ZSCAN31 (0.89), ZSCAN32 (0.89), ZSCAN4 (0.91), ZSCAN5A (0.89), ZSCAN5B (0.89), ZSCAN9 (0.89).